Pathway: Aminobenzoate degradation - Granulosicoccus antarcticus
KEGG pathway gai00627
Organism: Granulosicoccus antarcticus (Prokaryotes > Bacteria > other Gammaproteobacteria > Granulosicoccus)
Projected from a reference pathway through KEGG orthologs, so not all of it need apply to this organism.
Class: Metabolism > Xenobiotics biodegradation and metabolism

Reactions
Anthranilate => Anthraniloyl-CoA. ATP + Anthranilate + CoA <=> AMP + Diphosphate + Anthraniloyl-CoA (R00982, EC 6.2.1.32). Catalysed by 2-aminobenzoate-CoA ligase: bclA (IMCC3135_14630).
Anthraniloyl-CoA => 2-Amino-5-oxocyclohex-1-enecarbonyl-CoA. Anthraniloyl-CoA + Oxygen + 2 NADH + 2 H+ <=> 2-Amino-5-oxocyclohex-1-enecarbonyl-CoA + H2O + 2 NAD+ (R03998, EC 1.14.13.40). Catalysed by anthraniloyl-CoA monooxygenase: sdgC (IMCC3135_14605).
Anthraniloyl-CoA => 2-Amino-5-oxocyclohex-1-enecarbonyl-CoA. Anthraniloyl-CoA + Oxygen + 2 NADPH + 2 H+ <=> 2-Amino-5-oxocyclohex-1-enecarbonyl-CoA + H2O + 2 NADP+ (R03999, EC 1.14.13.40). Catalysed by anthraniloyl-CoA monooxygenase: sdgC.
4-Hydroxy-3-methoxy-benzaldehyde => Vanillate. 4-Hydroxy-3-methoxy-benzaldehyde + NAD+ + H2O <=> Vanillate + NADH + H+ (R05699, EC 1.2.1.67). Catalysed by vanillin dehydrogenase: vdh_2 (IMCC3135_15570).
(S)-4-Hydroxymandelate => 4-Hydroxyphenylglyoxylate. (S)-4-Hydroxymandelate + Acceptor <=> 4-Hydroxyphenylglyoxylate + Reduced acceptor (R04160, EC 1.1.99.31). Catalysed by (S)-mandelate dehydrogenase: mdlB_1 (IMCC3135_15650).
(S)-Mandelate => alpha-Oxo-benzeneacetic acid. (S)-Mandelate + FMN <=> alpha-Oxo-benzeneacetic acid + Reduced FMN (R07664, EC 1.1.99.31). Catalysed by (S)-mandelate dehydrogenase: mdlB_1.
Phenol => 4-Hydroxybenzoate. 4-Hydroxybenzoate <=> Phenol + CO2 (R01238, EC 4.1.1.61). Catalysed by flavin prenyltransferase: ubiX (IMCC3135_11600).
Benzonitrile => Benzoate. Benzonitrile + 2 H2O <=> Benzoate + Ammonia (R05591, EC 3.5.5.1). Catalysed by nitrilase: nitA (IMCC3135_18435), IMCC3135_05125.
Benzonitrile => Benzamide. Benzonitrile + H2O <=> Benzamide (R05596, EC 4.2.1.84). Catalysed by nitrile hydratase subunit alpha: IMCC3135_04615; nitrile hydratase subunit beta: IMCC3135_04610.
Benzamide => Benzoate. Benzamide + H2O <=> Benzoate + Ammonia (R05590, EC 3.5.1.4). Catalysed by amidase: amiB2 (IMCC3135_16085).

Compounds on the reference map, across all species
Catechol; Anthranilate; Phenol; 4-Hydroxybenzoate; Benzoate; 2,3-Dihydroxybenzoate; 3,4-Dihydroxybenzoate; Benzaldehyde; Aniline; p-Benzoquinone; Benzoyl-CoA; Hydroquinone; 4-Aminobenzoate; 3-Hydroxyanthranilate; 4-Hydroxybenzaldehyde; 4-Hydroxy-3-methoxy-benzaldehyde; 4-Nitrophenol; Crotonoyl-CoA; 1,2,3-Trihydroxybenzene; (S)-3-Hydroxybutanoyl-CoA; Gallate; o-Methoxyphenol; (R)-Mandelate; (S)-Mandelate; 2-Aminophenol; alpha-Oxo-benzeneacetic acid; Phloroglucinol; 2-Maleylacetate; 4-Nitrocatechol; Anthraniloyl-CoA; 4-Hydroxyaniline; Hydroxylaminobenzene; Phenolic phosphate; Benzene-1,2,4-triol; 4-Hydroxybenzoyl-CoA; (S)-4-Hydroxymandelate; 4-Nitrophenyl phosphate; 4-Hydroxyphenylglyoxylate; 2-Pyrone-4,6-dicarboxylate; 2-Aminomuconate semialdehyde; (1E)-4-Oxobut-1-ene-1,2,4-tricarboxylate; 4-Carboxy-2-hydroxymuconate semialdehyde; 2-Amino-5-oxocyclohex-1-enecarbonyl-CoA; 3-O-Methylgallate; Benzoyl phosphate; Vanillyl alcohol; 4-Aminobenzenesulfonate; Terephthalate; Parathion; Aminoparathion; Paraoxon; Diethylthiophosphoric acid; Diethylphosphoric acid; Vanillate; 4-Carboxy-4'-sulfoazobenzene; 4-Sulfocatechol; 3-Sulfomuconate; 4-Sulfolactone; Dihydrophloroglucinol; Nitrobenzene; Nitrosobenzene; 2-Hydroxy-1,4-benzoquinone; (R)-Mandelamide; 1,4-Cyclohexanedione; Benzonitrile; Benzamide; Syringic acid; 3-Nitrophenol; 3-Hydroxyaminophenol; Aminohydroquinone; Phenylboronic acid; o-Nitrobenzoate; o-Hydroxylaminobenzoate; Cyclopropanecarboxylate; Cyclopropanecarboxyl-CoA; 3-Hydroxy-5-oxohexanoate; 3-Hydroxy-5-oxohexanoyl-CoA; Thiobenzamide; Thiobenzamide S-oxide; Thiobenzamide S,S-dioxide; 5-Carboxyvanillic acid; 4-Carboxy-2-hydroxy-6-methoxy-6-oxohexa-2,4-dienoate; 5,5'-Dehydrodivanillate; 2,2',3-Trihydroxy-3'-methoxy-5,5'-dicarboxybiphenyl; 4-[2-(5-Carboxy-2-hydroxy-3-methoxyphenyl)-2-oxoethylidene]-2-hydroxy-2-pentenedioate; 4-Aminocatechol

Related pathways
Chlorocyclohexane and chlorobenzene degradation; Benzoate degradation; Tryptophan metabolism
